2759694.3 (emmamglass/bacterialvaginosis_interactions): Lysine biosynthesis
Organism: Gardnerella massiliensis
4 reactions and 7 genes.
The model file names no subsystems; reactions are grouped by the subsystem or pathway that their identifiers have in BiGG, VMH, KEGG or MetaCyc, so a group may be only a fragment of its pathway.
The model names genes by KEGG entries, such as mthm:FZP57_05255. These are probably homologs, not this organism's own genes.

1. Udp-N-Acetylmuramoyl-L-Alanyl-D-Glutamate:(L)-Meso-2,6-Diaminoheptanedioate Gamma-Ligase (Adp-Forming) (rxn02011_c), EC 6.3.2.13
   meso-2,6-Diaminopimelate + UDP-N-acetylmuramoyl-L-alanyl-D-glutamate + ATP -> UDP-N-acetylmuramoyl-L-alanyl-D-gamma-glutamyl-meso-2-6-diaminopimelate + ADP + Phosphate + H+  (cytosol)
   Genes: mthm:FZP57_05255 or blo:BL1356 or svu:B1H20_07340

2. UDP-N-acetylmuramoyl-L-alanyl-D-glutamyl-meso-2,6-diaminopimeloyl-D-alanyl-D-alanine synthetase (rxn13914_c), EC 6.3.2.10, 6.3.2.15
   Ala-Ala + ATP + UDP-N-acetylmuramoyl-L-alanyl-D-gamma-glutamyl-meso-2-6-diaminopimelate <-> UDP-N-acetylmuramoyl-L-alanyl-D-glutamyl-6-carboxy-L-lysyl-D-alanyl- D-alanine + ADP + Phosphate + H+  (cytosol)
   Genes: gva:HMPREF0424_1105 or slac:SKTS_14590

3. N-Succinyl-LL-2,6-diaminoheptanedioate amidohydrolase (rxn01973_c), EC 3.5.1.18
   N-Succinyl-L-2,6-diaminopimelate + H2O <-> LL-2,6-Diaminopimelate + Succinate  (cytosol)
   Genes: sor:SOR_1831

4. Acetyl-L,L-diaminopimelate aminotransferase (rxn03086_c), EC 2.6.1.-
   N-acetyl-LL-2,6-diaminopimelate + 2-Oxoglutarate <-> L-2-Acetamido-6-oxopimelate + L-Glutamate  (cytosol)
   Genes: pchi:PC41400_22700

Genes: mthm:FZP57_05255, blo:BL1356, svu:B1H20_07340, sor:SOR_1831, gva:HMPREF0424_1105, slac:SKTS_14590, pchi:PC41400_22700